Tricarboxylic acid cycle in Ampelomyces quisqualis

Class: Carbohydrate metabolism. Proteins placed by automatic annotation (unreviewed entries).

Sub-pathway: succinate from succinyl-CoA (ligase route)
Step 1 of 1: succinate--CoA ligase (ADP-forming) (EC 6.2.1.5). Genes: BDU57DRAFT_477531 (A0A6A5QJM8)
  succinate + ATP + CoA = succinyl-CoA + ADP + phosphate [RHEA:17661]

Sub-pathway: fumarate from succinate (eukaryal route)
Step 1 of 1: succinate dehydrogenase (EC 1.3.5.1). Genes: BDU57DRAFT_524165 (A0A6A5QA18), BDU57DRAFT_306799 (A0A6A5QJ79)
  a quinone + succinate = fumarate + a quinol [RHEA:40523]

Not placed at a step:
Other members. Genes: BDU57DRAFT_509142 (A0A6A5QY40)
